Molybdopterin biosynthesis in Mycobacterium kyorinense

Class: Cofactor biosynthesis. Proteins placed by automatic annotation (unreviewed entries).

Member: molybdopterin molybdotransferase (EC 2.10.1.1). Genes: AWC14_09385 (A0A1X1XQ26), AWC14_05790 (A0A1X1XW44)
  adenylyl-molybdopterin + molybdate = Mo-molybdopterin + AMP + H(+) [RHEA:35047]
Member: GTP 3',8-cyclase (EC 4.1.99.22). Genes: moaA (AWC14_27085, A0A1X1Y2Y0)
  GTP + AH2 + S-adenosyl-L-methionine = (8S)-3',8-cyclo-7,8-dihydroguanosine 5'-triphosphate + 5'-deoxyadenosine + L-methionine + A + H(+) [RHEA:49576]
Member: cyclic pyranopterin monophosphate synthase (EC 4.6.1.17). Genes: AWC14_27110 (A0A1X1Y349)
  (8S)-3',8-cyclo-7,8-dihydroguanosine 5'-triphosphate = cyclic pyranopterin phosphate + diphosphate [RHEA:49580]
